Glycine and Serine Metabolism in Streptoalloteichus hindustanus DSM 44523
Subsystem of EMBL GEMs Streptoalloteichus hindustanus DSM 44523, a genome-scale metabolic model of Streptoalloteichus hindustanus DSM 44523. It holds 10 reactions and 15 genes.
The model file names no subsystems; reactions are grouped by the subsystem or pathway that their identifiers have in BiGG, VMH, KEGG or MetaCyc, so a group may be only a fragment of its pathway.

1. D-serine dehydrogenase
   Nicotinamide adenine dinucleotide phosphate + D-Serine <-> 2-Aminomalonate semialdehyde + H+ + Nicotinamide adenine dinucleotide phosphate - reduced  (cytosol)
   Genes: WP_073479453.1

2. L-serine dehydrogenase, EC 1.1.1.276
   Nicotinamide adenine dinucleotide phosphate + L-Serine <-> 2-Aminomalonate semialdehyde + H+ + Nicotinamide adenine dinucleotide phosphate - reduced  (cytosol)
   Genes: WP_073479453.1

3. Glycerate kinase, EC 2.7.1.31
   ATP + (R)-Glycerate -> D-Glycerate 2-phosphate + ADP + H+  (cytosol)
   Genes: WP_073480819.1

4. Phosphoglycerate dehydrogenase, EC 1.1.1.95
   3-Phospho-D-glycerate + Nicotinamide adenine dinucleotide -> 3-Phosphohydroxypyruvate + H+ + Nicotinamide adenine dinucleotide - reduced  (cytosol)
   Genes: WP_073485394.1

5. Phosphoserine transaminase, EC 2.6.1.52
   3-Phosphohydroxypyruvate + L-Glutamate -> 2-Oxoglutarate + O-Phospho-L-serine  (cytosol)
   Genes: WP_073489917.1

6. Phosphoserine phosphatase (L-serine), EC 3.1.3.3
   H2O + O-Phospho-L-serine -> Phosphate + L-Serine  (cytosol)
   Genes: WP_073480161.1 or WP_073487357.1

7. Glycine hydroxymethyltransferase, reversible, EC 2.1.2.1
   L-Serine + 5,6,7,8-Tetrahydrofolate <-> Glycine + H2O + 5,10-Methylenetetrahydrofolate  (cytosol)
   Genes: WP_073480286.1 or WP_073485097.1 or WP_073489992.1

8. Glycine C-acetyltransferase, EC 2.3.1.37
   Acetyl-CoA + Glycine <-> L-2-Amino-3-oxobutanoate + Coenzyme A  (cytosol)
   Genes: WP_073485381.1

9. L-serine deaminase, EC 4.3.1.19
   L-Serine -> Ammonium + Pyruvate  (cytosol)
   Genes: WP_073481312.1 or WP_073482856.1 or WP_073485655.1 or WP_073488192.1

10. L-threonine dehydrogenase, EC 1.1.1.103
   Nicotinamide adenine dinucleotide + L-Threonine -> L-2-Amino-3-oxobutanoate + H+ + Nicotinamide adenine dinucleotide - reduced  (cytosol)
   Genes: WP_073485384.1

Genes: WP_073479453.1, WP_073480286.1, WP_073485097.1, WP_073489992.1, WP_073485381.1, WP_073480819.1, WP_073485394.1, WP_073489917.1, WP_073480161.1, WP_073487357.1, WP_073481312.1, WP_073482856.1, WP_073485655.1, WP_073488192.1, WP_073485384.1